Sphingolipid metabolism in Drosophila willistoni
Subsystem of Path2Models BMID000000141541, a genome-scale metabolic model of Drosophila willistoni. It holds 25 reactions and 26 genes.
The model assigns no subsystems; reactions are grouped by the KEGG pathway of their KEGG reaction, so a group may be only a fragment of its pathway. Arrows are two-way because the pipeline did not curate directions.

- H2O + N-acyl-sphinganine <-> sphinganine + fatty acid anion in the intracellular. N-acylsphingosine amidohydrolase (EC 3.5.1.23), encoded by CDase. KEGG R06518.
- H2O + N-acyl-4-hydroxysphinganine <-> fatty acid anion + 4-hydroxysphinganine in the intracellular. Phytoceramide amidohydrolase (EC 3.5.1.23), encoded by CDase. KEGG R06528.
- N-acylsphingosine + H2O <-> sphingosine(1+) + fatty acid anion in the intracellular. N-Acylsphingosine amidohydrolase (EC 3.5.1.23), encoded by CDase or bwa. KEGG R01493, R01494.
- H(+) + N-acylsphingosine + CoA <-> sphingosine(1+) + acyl-CoA in the intracellular. acyl-CoA:sphingosine N-acyltransferase (EC 2.3.1.24), encoded by LOC6648628. KEGG R01496.
- H(+) + CoA + N-acyl-sphinganine <-> sphinganine + acyl-CoA in the intracellular. acyl-CoA:sphingosine N-acyltransferase (EC 2.3.1.24), encoded by LOC6648628. KEGG R06517.
- CoA + N-acyl-4-hydroxysphinganine <-> acyl-CoA + 4-hydroxysphinganine in the intracellular. acyl-CoA: phytosphingosine N-acyltransferase (EC 2.3.1.24), encoded by CDase. KEGG R06527.
- H2O + (2S,3R)-2-azaniumyl-3-hydroxyoctadecyl phosphate <-> sphinganine + phosphate in the intracellular. 3-sn-phosphatidate phosphohydrolase (EC 3.1.3.-, 3.1.3.4), encoded by LOC6639263 or LOC6639262 or LOC6639261 or LOC6639173 or LOC6639264 or LOC6640499 or LOC6640500. KEGG R06520.
- H(+) + 3-dehydro-D-sphinganine + NADPH <-> sphinganine + NADP(+) in the intracellular. Sphinganine:NADP+ 3-oxidoreductase (EC 1.1.1.102), encoded by Kdsr. KEGG R02978.
- H(+) + (2S,3R)-2-azaniumyl-3-hydroxyoctadecyl phosphate + ADP <-> ATP + sphinganine in the intracellular. ATP:sphinganine 1-phosphotransferase (EC 2.7.1.91), encoded by Sk2 or Sk1. KEGG R02976.
- H2O + sphingosine 1-phosphate <-> sphingosine(1+) + phosphate in the intracellular. 3-sn-phosphatidate phosphohydrolase (EC 3.1.3.-, 3.1.3.4), encoded by LOC6639263 or LOC6639262 or LOC6639261 or LOC6639173 or LOC6639264 or LOC6640499 or LOC6640500. KEGG R06521.
- H(+) + sphingosine 1-phosphate + ADP <-> sphingosine(1+) + ATP in the intracellular. ATP:sphingosine 1-phosphotransferase (EC 2.7.1.91), encoded by Sk2 or Sk1. KEGG R01926.
- AH2 + dioxygen + N-acyl-sphinganine <-> N-acylsphingosine + 2 H2O + an oxidized electron acceptor in the intracellular. R06519 (EC 1.14.-.-), encoded by ifc. KEGG R06519.
- H2O + N-acyl-sphingosylphosphocholine <-> H(+) + N-acylsphingosine + choline phosphate in the intracellular. Sphingomyelin cholinephosphohydrolase (EC 3.1.4.12, 3.1.4.3), encoded by LOC6651322 or LOC6643395. KEGG R02541.
- H(+) + ADP + ceramide phosphate <-> N-acylsphingosine + ATP in the intracellular. ATP:ceramide 1-phosphotransferase (EC 2.7.1.138), encoded by LOC6651003. KEGG R01495.
- H2O + ceramide phosphate <-> N-acylsphingosine + phosphate in the intracellular. 3-sn-phosphatidate phosphohydrolase (EC 3.1.3.-, 3.1.3.4), encoded by LOC6639263 or LOC6639262 or LOC6639261 or LOC6639173 or LOC6639264 or LOC6640499 or LOC6640500. KEGG R06522.
- H2O + beta-D-glucosyl-(1<->1)-ceramide <-> N-acylsphingosine + D-glucopyranose in the intracellular. D-Glucosyl-N-acylsphingosine glucohydrolase (EC 3.2.1.45, 3.2.1.62), encoded by LOC6650753 or LOC6649748 or GlcT. KEGG R01498.
- H(+) + UDP + beta-D-glucosyl-(1<->1)-ceramide <-> N-acylsphingosine + UDP-D-glucose(2-) in the intracellular. UDP-glucose:N-acylsphingosine D-glucosyltransferase (EC 2.4.1.80), encoded by GlcT or LOC6650753 or LOC6649748. KEGG R01497, R06275.
- H(+) + CMP + N-acyl-sphingosylphosphocholine <-> N-acylsphingosine + CDP-choline(1-) in the intracellular. CDP-choline:N-acylsphingosine cholinephosphotransferase (EC 2.7.8.3), encoded by LOC6651322 or LOC6643395. KEGG R01891.
- N-acylsphingosine + a 1,2-diacyl-sn-glycero-3-phosphocholine <-> N-acyl-sphingosylphosphocholine + 1,2-diacyl-sn-glycerol in the intracellular. ceramide:phosphatidylcholine cholinephosphotransferase (EC 2.7.8.27, 2.7.8.3), encoded by LOC6651322 or LOC6643395. KEGG R08969.
- H(+) + L-serine + palmitoyl-CoA <-> CoA + CO(2) + 3-dehydro-D-sphinganine in the intracellular. Palmitoyl-CoA:L-serine C-palmitoyltransferase (decarboxylating) (EC 2.3.1.50), encoded by lace or Spt-I. KEGG R01281.
- H2O + lactosyl-N-acylsphingosine <-> D-galactosyl-N-acylsphingosine + D-galactopyranose in the intracellular. Digalactosylceramide galactohydrolase (EC 3.2.1.22), encoded by LOC6640476. KEGG R04019, R06094.
- H2O + lactosyl-N-acylsphingosine <-> beta-D-glucosyl-(1<->1)-ceramide + D-galactopyranose in the intracellular. R06099 (EC 3.2.1.23), encoded by LOC6647773 or LOC6642659. KEGG R03355, R06099.
- H(+) + UDP + lactosyl-N-acylsphingosine <-> beta-D-glucosyl-(1<->1)-ceramide + UDP-alpha-D-galactose in the intracellular. UDP-galactose:beta-D-glucosyl-(1<->1)-ceramide beta-1,4-galactosyltransferase (EC 2.4.1.274, 2.4.1.275), encoded by LOC6647773 or LOC6642659. KEGG R03354, R06276.
- (2S,3R)-2-azaniumyl-3-hydroxyoctadecyl phosphate <-> phosphoethanolamine + hexadecanal in the intracellular. Sphinganine-1-phosphate pamlmitaldehyde-lyase (EC 4.1.2.27), encoded by Sply. KEGG R02464.
- trans-hexadec-2-enal + phosphoethanolamine <-> sphingosine 1-phosphate in the intracellular. sphingosine-1-phosphate palmitaldehyde-lyase (phosphoethanolamine-forming) (EC 4.1.2.-, 4.1.2.27), encoded by Sply. KEGG R06516.